One subsystem of Caloranaerobacter_azorensis_H53214_SEED_model (LuisSoares/MMinte), a genome-scale metabolic model of Caloranaerobacter azorensis H53214: 3 reactions and 2 genes.
The model file names no subsystems; reactions are grouped by the subsystem or pathway that their identifiers have in BiGG, VMH, KEGG or MetaCyc, so a group may be only a fragment of its pathway.

1. ATP:riboflavin 5'-phosphotransferase, EC 2.7.1.26
   ATP + Riboflavin ⇌ ADP + FMN + H+  (cytosol_0)
   Genes: fig|1156417.3.peg.810 and fig|1156417.3.peg.810

2. ATP:FMN adenylyltransferase, EC 2.7.7.2
   ATP + FMN → PPi + FAD  (cytosol_0)
   Genes: fig|1156417.3.peg.810 and fig|1156417.3.peg.810

3. 5 amino 6 D ribitylaminouracil butanedionetransferase, EC 2.5.1.78
   4--1-D-Ribitylamino-5-aminouracil + 3-4-dihydroxy-2-butanone4-phosphate ⇌ 2 H2O + Phosphate + H+ + 6-7-Dimethyl-8--1-D-ribityllumazine  (cytosol_0)
   Genes: fig|1156417.3.peg.1773

Genes: fig|1156417.3.peg.810, fig|1156417.3.peg.1773

Subsystem: Riboflavin metabolism